Organism: Eragrostis curvula

Inferred computationally, by protein orthology, from the curated rice pathway; names of forms and residue numbers follow that pathway's proteins.

Steps (the source gives no order; links and order are inferred where one step's product is used by another):

Reaction 1: (1->4)-beta-D-xylan [Golgi lumen]->(1->4)-beta-D-xylan (n+1) [Golgi lumen]
Equation: (1->4)-beta-D-xylan + UDP-Xyl → (1->4)-beta-D-xylan (n+1) + UDP
Location: Golgi lumen
Catalyst: glycotransferase family GT43, 1,4-beta-D-xylan synthase activity (EC 2.4.2.24)
Where:
  UDP-Xyl = UDP-alpha-D-xylose(2-)
  (1->4)-beta-D-xylan (n+1) = (1->4)-beta-D-xylan
  glycotransferase family GT43 = any of EJB05_46863, EJB05_54004, EJB05_34181
Followed by: step 2, step 3

Reaction 2: (1->4)-beta-D-xylan (n+1) [Golgi lumen]->glucuronoxylan [Golgi lumen]
Equation: (1->4)-beta-D-xylan (n+1) + UDP-GlcA → glucuronoxylan + UDP
Location: Golgi lumen
Catalyst: EJB05_07794, glucuronoxylan glucuronosyltransferase activity
Where:
  UDP-GlcA = UDP-alpha-D-glucuronate(3-)

Reaction 3: (1->4)-beta-D-xylan (n+1) [Golgi lumen]->arabinoxylan [Golgi lumen]
Equation: (1->4)-beta-D-xylan (n+1) + UDP-L-arabinose → arabinoxylan + UDP
Location: Golgi lumen
Catalyst: EJB05_21854, arabinosyltransferase activity

Participating genes (5): EJB05_07794, EJB05_21854, EJB05_34181, EJB05_46863, EJB05_54004

Pathway: Xylan biosynthesis
Plant Reactome R-ECU-5654909; GO: xylan biosynthetic process (GO:0045492)

Part of: Carbohydrate metabolism